# Terpenoid backbone biosynthesis - Weeksella virosa
KEGG pathway wvi00900
Organism: Weeksella virosa (Prokaryotes > Bacteria > Bacteroidota > Weeksella)
The steps and any description are KEGG's general ones. This genome's genes are matched to them by orthology.
Class: Metabolism > Metabolism of terpenoids and polyketides

[C10-C20 isoprenoid biosynthesis, bacteria (module M00364, complete in this genome)]
1) Dimethylallyl diphosphate + Isopentenyl diphosphate => Geranyl diphosphate. Dimethylallyl diphosphate + Isopentenyl diphosphate <=> Diphosphate + Geranyl diphosphate (R01658, EC 2.5.1.1). Catalysed by geranylgeranyl diphosphate synthase, type II: Weevi_2045.
2) Geranyl diphosphate + Isopentenyl diphosphate => trans,trans-Farnesyl diphosphate. Geranyl diphosphate + Isopentenyl diphosphate <=> Diphosphate + trans,trans-Farnesyl diphosphate (R02003, EC 2.5.1.10). Catalysed by geranylgeranyl diphosphate synthase, type II: Weevi_2045.
3) trans,trans-Farnesyl diphosphate + Isopentenyl diphosphate => Geranylgeranyl diphosphate. trans,trans-Farnesyl diphosphate + Isopentenyl diphosphate <=> Diphosphate + Geranylgeranyl diphosphate (R02061, EC 2.5.1.29). Catalysed by geranylgeranyl diphosphate synthase, type II: Weevi_2045.

[C5 isoprenoid biosynthesis, mevalonate pathway (module M00095, partly present)]
1) Acetyl-CoA <=> Acetoacetyl-CoA. 2 Acetyl-CoA <=> CoA + Acetoacetyl-CoA (R00238, EC 2.3.1.9). Catalysed by acetyl-CoA C-acetyltransferase: Weevi_1938.
2) Acetoacetyl-CoA + Acetyl-CoA => (S)-3-Hydroxy-3-methylglutaryl-CoA. Reaction R01978. No gene is listed for this step.
3) (S)-3-Hydroxy-3-methylglutaryl-CoA => (R)-Mevalonate. Reaction R02082. No gene is listed for this step.
4) (R)-Mevalonate => (R)-5-Phosphomevalonate. ATP + (R)-Mevalonate <=> ADP + (R)-5-Phosphomevalonate (R02245, EC 2.7.1.36). Catalysed by mevalonate kinase: Weevi_1113.
5) (R)-5-Phosphomevalonate => (R)-5-Diphosphomevalonate. Reaction R03245. No gene is listed for this step.
6) (R)-5-Diphosphomevalonate => Isopentenyl diphosphate. ATP + (R)-5-Diphosphomevalonate <=> ADP + Orthophosphate + Isopentenyl diphosphate + CO2 (R01121, EC 4.1.1.33). Catalysed by diphosphomevalonate decarboxylase: Weevi_1102.
7) Isopentenyl diphosphate <=> Dimethylallyl diphosphate (R01123, EC 5.3.3.2). Catalysed by isopentenyl-diphosphate Delta-isomerase: Weevi_0532.

[Further reactions]
  (S)-3-Hydroxy-3-methylglutaryl-CoA <=> (R)-Mevalonate. (R)-Mevalonate + CoA + 2 NAD+ <=> (S)-3-Hydroxy-3-methylglutaryl-CoA + 2 NADH + 2 H+ (R02081, EC 1.1.1.88). Catalysed by hydroxymethylglutaryl-CoA reductase: Weevi_0786.
  D-Glyceraldehyde 3-phosphate + Pyruvate <=> 1-Deoxy-D-xylulose 5-phosphate. Pyruvate + D-Glyceraldehyde 3-phosphate <=> 1-Deoxy-D-xylulose 5-phosphate + CO2 (R05636, EC 2.2.1.7). Catalysed by 1-deoxy-D-xylulose-5-phosphate synthase: Weevi_1281.
  trans,trans-Farnesyl diphosphate => di-trans,poly-cis-Undecaprenyl diphosphate. trans,trans-Farnesyl diphosphate + 8 Isopentenyl diphosphate <=> di-trans,poly-cis-Undecaprenyl diphosphate + 8 Diphosphate (R06447, EC 2.5.1.31). Catalysed by undecaprenyl diphosphate synthase: Weevi_1108.
  trans,trans-Farnesyl diphosphate => all-trans-Octaprenyl diphosphate. trans,trans-Farnesyl diphosphate + 5 Isopentenyl diphosphate <=> all-trans-Octaprenyl diphosphate + 5 Diphosphate (R09248, EC 2.5.1.90). Catalysed by octaprenyl-diphosphate synthase: Weevi_1922.

[Modules complete in this genome]
  C10-C20 isoprenoid biosynthesis, bacteria (M00364)
